# Enzyme classification > EC_1 oxidoreductases

Organism: Dioscorea dumetorum
Source: MapMan bin assignment (PLAZA 5.0)

Enzyme classification > EC_1 oxidoreductases > EC_1.1 oxidoreductase acting on CH-OH group of donor (102):
DDU479G0223, DDU188G0010, DDU439G0029, DDU314G0427, DDU111G0005, DDU914G0049, DDU256G0775, DDU273G0114, DDU613G0101, DDU256G0623, DDU390G0003, DDU059G0256, DDU613G0568, DDU256G0731, DDU345G0012, DDU102G0142, DDU637G0053, DDU139G0017, DDU245G0019, DDU102G0107, DDU019G0002, DDU556G1329, DDU550G0667, DDU256G0260, DDU473G0239,
DDU256G0683, DDU407G0555, DDU046G0003, DDU273G0347, DDU272G0461, DDU550G0385, DDU083G0006, DDU019G0008, DDU139G0014, DDU171G0081, DDU550G0134, DDU693G0696, DDU019G0010, DDU421G0048, DDU242G0017, DDU469G0275, DDU743G0168, DDU550G0274, DDU254G0008, DDU479G0145, DDU693G0281, DDU693G0527, DDU305G0014, DDU565G0348, DDU613G0537,
DDU440G0210, DDU732G0020, DDU227G0013, DDU469G0328, DDU879G0015, DDU637G0086, DDU782G0017, DDU112G0005, DDU521G0021, DDU463G0008, DDU655G0010, DDU314G0291, DDU314G0002, DDU169G0002, DDU876G0008, DDU800G0016, DDU256G0079, DDU059G0053, DDU292G0011, DDU059G0324, DDU390G0017, DDU266G0010, DDU421G0004, DDU556G0188, DDU506G0122,
DDU390G0011, DDU550G0757, DDU693G0501, DDU659G0028, DDU390G0008, DDU693G0878, DDU169G0001, DDU188G0030, DDU717G0010, DDU605G0003, DDU914G0126, DDU210G0015, DDU102G0104, DDU550G0735, DDU512G0314, DDU059G0242, DDU390G0005, DDU139G0020, DDU390G0014, DDU256G0048, DDU171G0012, DDU550G0520, DDU509G0034, DDU693G0628, DDU914G0219,
DDU232G0005, DDU227G0007

Enzyme classification > EC_1 oxidoreductases > EC_1.10 oxidoreductase acting on diphenol or related substance as donor (51):
- DDU274G0432
- DDU270G0021
- DDU670G0005
- DDU059G0290
- DDU755G0014
- DDU743G0211
- DDU102G0183
- DDU059G0368
- DDU192G0012
- DDU176G0016
- DDU059G0209
- DDU524G0154
- DDU889G0027
- DDU684G0030
- DDU081G0002
- DDU059G0001
- DDU212G0014
- DDU524G0233
- DDU210G0016
- DDU524G0443
- DDU512G0272
- DDU389G0056
- DDU407G0374
- DDU108G0004
- DDU106G0009
- DDU078G0002
- DDU693G0361
- DDU670G0001
- DDU524G0446
- DDU524G0525
- DDU407G0137
- DDU637G0032
- DDU203G0002
- DDU343G0003
- DDU512G0248
- DDU274G0547
- DDU190G0023
- DDU670G0003
- DDU670G0004
- DDU175G0010
- DDU506G0151
- DDU027G0061
- DDU580G0007
- DDU273G0388
- DDU721G0004
- DDU693G0777
- DDU509G0007
- DDU521G0027
- DDU175G0013
- DDU256G0415
- DDU556G0963

Enzyme classification > EC_1 oxidoreductases > EC_1.11 oxidoreductase acting on peroxide as acceptor (2):
- DDU543G0014
- DDU689G0122

Enzyme classification > EC_1 oxidoreductases > EC_1.13 oxidoreductase acting on single donor with incorporation of molecular oxygen (oxygenase) (4):
- DDU556G0864
- DDU801G0174
- DDU377G0020
- DDU145G0044

Enzyme classification > EC_1 oxidoreductases > EC_1.14 oxidoreductase acting on paired donor with incorporation or reduction of molecular oxygen (312):
DDU002G0048, DDU002G0060, DDU002G0168, DDU002G0209, DDU002G0210, DDU002G0403, DDU002G0419, DDU002G0445, DDU002G0503, DDU003G0005, DDU007G0006, DDU008G0005, DDU014G0036, DDU022G0017, DDU027G0154, DDU032G0029, DDU049G0072, DDU049G0311, DDU049G0373, DDU059G0067, DDU059G0145, DDU084G0011, DDU087G0014, DDU102G0016, DDU102G0073,
DDU102G0105, DDU102G0196, DDU102G0304, DDU115G0021, DDU138G0001, DDU138G0018, DDU140G0004, DDU140G0006, DDU144G0003, DDU144G0006, DDU146G0005, DDU146G0008, DDU164G0005, DDU170G0010, DDU170G0015, DDU170G0017, DDU170G0025, DDU170G0031, DDU170G0035, DDU170G0044, DDU174G0016, DDU174G0041, DDU176G0013, DDU187G0008, DDU188G0007,
DDU219G0029, DDU229G0018, DDU230G0014, DDU252G0024, DDU252G0026, DDU252G0036, DDU252G0049, DDU256G0118, DDU256G0408, DDU256G0606, DDU256G0670, DDU256G0713, DDU273G0218, DDU274G0143, DDU274G0149, DDU274G0185, DDU274G0407, DDU274G0604, DDU274G0616, DDU274G0642, DDU286G0002, DDU286G0015, DDU286G0024, DDU290G0004, DDU290G0007,
DDU292G0004, DDU292G0034, DDU309G0001, DDU309G0003, DDU309G0006, DDU314G0052, DDU314G0137, DDU314G0192, DDU314G0270, DDU314G0338, DDU314G0428, DDU314G0471, DDU323G0020, DDU324G0008, DDU335G0006, DDU382G0007, DDU382G0016, DDU382G0018, DDU389G0043, DDU389G0045, DDU389G0052, DDU389G0055, DDU389G0065, DDU389G0070, DDU389G0072,
DDU389G0079, DDU389G0091, DDU389G0095, DDU389G0098, DDU389G0104, DDU389G0105, DDU405G0001, DDU405G0002, DDU405G0004, DDU405G0006, DDU405G0010, DDU405G0021, DDU405G0022, DDU407G0053, DDU407G0090, DDU407G0150, DDU407G0197, DDU407G0220, DDU407G0245, DDU407G0251, DDU407G0328, DDU407G0405, DDU407G0434, DDU407G0469, DDU407G0488,
DDU407G0540, DDU407G0558, DDU407G0604, DDU407G0687, DDU409G0004, DDU409G0014, DDU411G0002, DDU413G0005, DDU424G0032, DDU430G0009, DDU430G0024, DDU430G0031, DDU430G0032, DDU430G0069, DDU430G0103, DDU430G0116, DDU430G0120, DDU431G0002, DDU445G0005, DDU445G0009, DDU445G0042, DDU445G0053, DDU445G0082, DDU445G0143, DDU466G0016,
DDU469G0090, DDU469G0119, DDU469G0171, DDU469G0186, DDU469G0208, DDU469G0318, DDU479G0026, DDU479G0039, DDU479G0103, DDU479G0122, DDU479G0141, DDU492G0008, DDU492G0009, DDU500G0024, DDU500G0051, DDU500G0319, DDU503G0013, DDU506G0097, DDU506G0106, DDU509G0235, DDU509G0264, DDU509G0308, DDU512G0295, DDU512G0338, DDU520G0016,
DDU521G0195, DDU521G0327, DDU521G0328, DDU524G0036, DDU524G0189, DDU524G0372, DDU524G0450, DDU534G0004, DDU536G0011, DDU544G0083, DDU550G0007, DDU550G0015, DDU550G0095, DDU550G0097, DDU550G0118, DDU550G0159, DDU550G0188, DDU550G0197, DDU550G0222, DDU550G0326, DDU550G0480, DDU550G0505, DDU550G0618, DDU550G0691, DDU550G0794,
DDU550G0825, DDU550G0830, DDU556G0022, DDU556G0215, DDU556G0647, DDU556G0953, DDU556G1112, DDU556G1270, DDU556G1340, DDU565G0003, DDU565G0217, DDU576G0014, DDU584G0016, DDU584G0018, DDU588G0017, DDU590G0016, DDU613G0219, DDU613G0340, DDU613G0366, DDU613G0438, DDU613G0460, DDU613G0522, DDU613G0835, DDU624G0036, DDU637G0042,
DDU637G0081, DDU637G0105, DDU640G0010, DDU643G0008, DDU643G0032, DDU643G0053, DDU643G0076, DDU648G0002, DDU672G0006, DDU672G0008, DDU672G0011, DDU681G0031, DDU689G0089, DDU689G0164, DDU689G0235, DDU689G0387, DDU689G0409, DDU689G0505, DDU691G0005, DDU693G0228, DDU693G0262, DDU693G0303, DDU693G0337, DDU693G0352, DDU693G0385,
DDU693G0538, DDU693G0602, DDU693G0637, DDU693G0722, DDU693G0744, DDU693G0756, DDU693G0794, DDU693G0893, DDU706G0002, DDU706G0004, DDU709G0005, DDU709G0011, DDU732G0021, DDU732G0033, DDU732G0047, DDU732G0059, DDU732G0060, DDU739G0162, DDU740G0007, DDU740G0009, DDU741G0001, DDU741G0005, DDU743G0148, DDU745G0004, DDU748G0036,
DDU751G0012, DDU775G0039, DDU775G0059, DDU775G0277, DDU791G0007, DDU791G0010, DDU791G0011, DDU791G0012, DDU791G0015, DDU791G0032, DDU791G0036, DDU801G0021, DDU801G0025, DDU801G0032, DDU801G0059, DDU801G0060, DDU801G0076, DDU801G0146, DDU801G0149, DDU801G0172, DDU801G0231, DDU801G0248, DDU801G0313, DDU801G0327, DDU801G0349,
DDU801G0458, DDU801G0475, DDU822G0005, DDU822G0019, DDU831G0005, DDU866G0026, DDU866G0034, DDU866G0048, DDU866G0053, DDU874G0006, DDU879G0341, DDU886G0013

Enzyme classification > EC_1 oxidoreductases > EC_1.17 oxidoreductase acting on CH or CH2 group (4):
- DDU512G0399
- DDU556G0101
- DDU727G0022
- DDU728G0005

Enzyme classification > EC_1 oxidoreductases > EC_1.18 oxidoreductase acting on iron-sulfur protein as donor (2):
- DDU689G0356
- DDU689G0301

Enzyme classification > EC_1 oxidoreductases > EC_1.2 oxidoreductase acting on aldehyde or oxo group of donor (11):
DDU252G0012, DDU272G0018, DDU293G0008, DDU319G0001, DDU445G0014, DDU463G0007, DDU473G0106, DDU556G0094, DDU613G0372, DDU707G0011, DDU879G0084

Enzyme classification > EC_1 oxidoreductases > EC_1.3 oxidoreductase acting on CH-CH group of donor (45):
- DDU027G0081
- DDU059G0214
- DDU102G0218
- DDU105G0009
- DDU150G0017
- DDU167G0004
- DDU167G0011
- DDU207G0011
- DDU209G0001
- DDU254G0011
- DDU269G0005
- DDU269G0006
- DDU269G0009
- DDU269G0017
- DDU269G0022
- DDU269G0023
- DDU269G0024
- DDU269G0025
- DDU272G0232
- DDU274G0291
- DDU298G0005
- DDU298G0008
- DDU298G0010
- DDU453G0010
- DDU470G0021
- DDU470G0022
- DDU470G0030
- DDU512G0288
- DDU556G0341
- DDU556G0676
- DDU556G1225
- DDU556G1237
- DDU681G0081
- DDU733G0010
- DDU734G0020
- DDU739G0021
- DDU739G0053
- DDU739G0071
- DDU739G0073
- DDU739G0209
- DDU739G0254
- DDU739G0272
- DDU739G0322
- DDU739G0422
- DDU739G0445

Enzyme classification > EC_1 oxidoreductases > EC_1.4 oxidoreductase acting on CH-NH2 group of donor (9):
DDU272G0247, DDU428G0016, DDU438G0010, DDU454G0004, DDU524G0365, DDU524G0526, DDU556G0402, DDU739G0416, DDU770G0011

Enzyme classification > EC_1 oxidoreductases > EC_1.5 oxidoreductase acting on CH-NH group of donor (2):
- DDU394G0053
- DDU237G0008

Enzyme classification > EC_1 oxidoreductases > EC_1.8 oxidoreductase acting on sulfur group of donor (4):
- DDU102G0067
- DDU556G0848
- DDU693G0861
- DDU774G0001

Identifier: 50.1
Parent bin: Enzyme classification
Child terms with annotated genes: Enzyme classification > EC_1 oxidoreductases > EC_1.1 oxidoreductase acting on CH-OH group of donor (102); Enzyme classification > EC_1 oxidoreductases > EC_1.10 oxidoreductase acting on diphenol or related substance as donor (51); Enzyme classification > EC_1 oxidoreductases > EC_1.11 oxidoreductase acting on peroxide as acceptor (2); Enzyme classification > EC_1 oxidoreductases > EC_1.13 oxidoreductase acting on single donor with incorporation of molecular oxygen (oxygenase) (4); Enzyme classification > EC_1 oxidoreductases > EC_1.14 oxidoreductase acting on paired donor with incorporation or reduction of molecular oxygen (312); Enzyme classification > EC_1 oxidoreductases > EC_1.17 oxidoreductase acting on CH or CH2 group (4); Enzyme classification > EC_1 oxidoreductases > EC_1.18 oxidoreductase acting on iron-sulfur protein as donor (2); Enzyme classification > EC_1 oxidoreductases > EC_1.2 oxidoreductase acting on aldehyde or oxo group of donor (11); Enzyme classification > EC_1 oxidoreductases > EC_1.3 oxidoreductase acting on CH-CH group of donor (45); Enzyme classification > EC_1 oxidoreductases > EC_1.4 oxidoreductase acting on CH-NH2 group of donor (9); Enzyme classification > EC_1 oxidoreductases > EC_1.5 oxidoreductase acting on CH-NH group of donor (2); Enzyme classification > EC_1 oxidoreductases > EC_1.8 oxidoreductase acting on sulfur group of donor (4)
